Limosilactobacillus fermentum KUFM407

Carbohydrate-active enzymes of this genome, by CAZy family (locus or protein name [GenBank protein]).
Taxonomy ID: 1613
Lineage: cellular organisms; Bacteria; Bacillati; Bacillota; Bacilli; Lactobacillales; Lactobacillaceae; Limosilactobacillus
Glycoside Hydrolases (GH) in 18 proteins; GlycosylTransferases (GT) in 24 proteins; Carbohydrate-Binding Modules (CBM) in 6 proteins

GH2
  QRA02_09310 (UidA) [WJD38789.1]
  QRA02_00565 [WJD39122.1]
GH8
  QRA02_08800 (fragment) [WJD38696.1]
  QRA02_08805 (fragment) [WJD38697.1]
GH13
  QRA02_03055 [WJD39556.1]
GH25+CBM50+CBM50+CBM50
  QRA02_06080 [WJD38228.1]
GH28
  QRA02_09320 [WJD38791.1]
GH31
  QRA02_09335 [WJD38794.1]
GH32
  QRA02_08200 [WJD38597.1]
GH36
  QRA02_09435 [WJD38813.1]
GH65
  QRA02_09845 [WJD38892.1]
  QRA02_07565 [WJD38486.1]
GH73
  QRA02_07640 [WJD38501.1]
  QRA02_08405 [WJD38633.1]
  QRA02_06805 [WJD38364.1]
GH73+CBM50+CBM50+CBM50+CBM50+CBM50
  QRA02_09590 [WJD38844.1]
GH120
  QRA02_01440 [WJD39285.1]
GHnc
  QRA02_06125 [WJD38237.1]
GT2
  QRA02_07155 [WJD38416.1]
  QRA02_07175 [WJD38420.1]
  QRA02_08810 [WJD40027.1]
  QRA02_07195 [WJD38424.1]
  QRA02_10250 [WJD38962.1]
GT4
  QRA02_07235 [WJD38428.1]
  QRA02_10235 [WJD38959.1]
  QRA02_10255 [WJD38963.1]
  QRA02_09995 (Asp1) [WJD38917.1]
  QRA02_07055 [WJD38397.1]
  QRA02_09990 [WJD38916.1]
  QRA02_07060 [WJD38398.1]
GT28
  QRA02_02340 (MurG) [WJD39432.1]
GT51
  QRA02_06650 [WJD38340.1]
  QRA02_05420 [WJD39974.1]
GT111
  QRA02_07265 [WJD38434.1]
  QRA02_07275 [WJD38436.1]
GT113
  QRA02_07255 [WJD38432.1]
  QRA02_06690 [WJD38344.1]
GT119
  QRA02_02485 [WJD39460.1]
  QRA02_01685 [WJD39327.1]
GT125
  QRA02_07260 [WJD38433.1]
GTnc
  QRA02_07250 [WJD38431.1]
  QRA02_10285 [WJD38969.1]
CBM50
  QRA02_06930 [WJD38388.1]
  QRA02_02055 [WJD39398.1]
  QRA02_01335 [WJD39266.1]
  QRA02_01795 [WJD39347.1]